One subsystem of Path2Models BMID000000142116, a genome-scale metabolic model of Thermoanaerobacterium saccharolyticum (strain DSM 8691 / JW/SL-YS485): 2 reactions and 2 genes.
The model assigns no subsystems; reactions are grouped by the KEGG pathway of their KEGG reaction, so a group may be only a fragment of its pathway. Arrows are two-way because the pipeline did not curate directions.

- H(+) + 2-(carboxylatomethyl)-5-oxo-2,5-dihydro-2-furoate(2-) <=> CO(2) + 5-oxo-4,5-dihydro-2-furylacetate in the intracellular. 4-Carboxymuconolactone carboxy-lyase (EC 4.1.1.44), encoded by Tsac_1402.
- H(+) + NADH(2-) + acetyl-CoA(4-) <=> CoA + acetaldehyde + NAD(+) in the intracellular. acetaldehyde:NAD+ oxidoreductase (CoA-acetylating) (EC 1.2.1.10), encoded by Tsac_0416.

Genes: Tsac_1402, Tsac_0416

Subsystem: Benzoate degradation